# Predicted complex ATP5F1C-ATP5PB-ATP5PD-ATP5PF and others
Organism: Homo sapiens
Complex Portal accession: CPX-12402

Components:
- B4GALT3 (Beta-1,4-galactosyltransferase 3, UniProt O60512)
- SLC19A2 (Thiamine transporter 1, UniProt O60779)
- ATP5PD (ATP synthase peripheral stalk subunit d, mitochondrial, UniProt O75947)
- ATP6 (ATP synthase F(0) complex subunit a, UniProt P00846)
- ATP5PF (ATP synthase peripheral stalk subunit F6, mitochondrial, UniProt P18859)
- ATP5PB (ATP synthase peripheral stalk subunit b, mitochondrial, UniProt P24539)
- NTSR1 (Neurotensin receptor type 1, UniProt P30989)
- ATP5F1C (ATP synthase F(1) complex subunit gamma, mitochondrial, UniProt P36542)
- KDSR (3-ketodihydrosphingosine reductase, UniProt Q06136)
- YIF1B (Protein YIF1B, UniProt Q5BJH7)
- ITPRIPL1 (Inositol 1,4,5-trisphosphate receptor-interacting protein-like 1, UniProt Q6GPH6)
- CERS6 (Ceramide synthase 6, UniProt Q6ZMG9)
- RETREG3 (Reticulophagy regulator 3, UniProt Q86VR2)
- SLC35F2 (Queuine/queuosine transporter SLC35F2, UniProt Q8IXU6)
- CERS2 (Ceramide synthase 2, UniProt Q96G23)
- TMEM120A (Transmembrane protein 120A, UniProt Q9BXJ8)
- XYLT2 (Xylosyltransferase 2, UniProt Q9H1B5)
- POMK (Protein O-mannose kinase, UniProt Q9H5K3)
- SLC6A5 (Sodium- and chloride-dependent glycine transporter 2, UniProt Q9Y345)

hu.MAP: huMAP3_05994.1
Evidence: machine learning method evidence used in automatic assertion (ECO:0008004)